L-leucine biosynthesis in Pedobacter psychrodurus

Class: Amino-acid biosynthesis. Proteins placed by automatic annotation (unreviewed entries).

Sub-pathway: L-leucine from 3-methyl-2-oxobutanoate
Step 2 of 4: 3-isopropylmalate dehydratase (EC 4.2.1.33). Genes: leuD (EZ456_22050, A0A4R0PHD5), leuC (EZ456_22040, A0A4R0PPJ2)
  (2R,3S)-3-isopropylmalate = (2S)-2-isopropylmalate [RHEA:32287]
Step 3 of 4: 3-isopropylmalate dehydrogenase (EC 1.1.1.85). Genes: leuB (EZ456_22060, A0A4R0PK64)
  (2R,3S)-3-isopropylmalate + NAD(+) = 4-methyl-2-oxopentanoate + CO2 + NADH [RHEA:32271]
Step 4 of 4: branched-chain-amino-acid transaminase (EC 2.6.1.42). Genes: ilvE (EZ456_22000, A0A4R0PHC8)
  L-leucine + 2-oxoglutarate = 4-methyl-2-oxopentanoate + L-glutamate [RHEA:18321]
  L-valine + 2-oxoglutarate = 3-methyl-2-oxobutanoate + L-glutamate [RHEA:24813]
  L-isoleucine + 2-oxoglutarate = (S)-3-methyl-2-oxopentanoate + L-glutamate [RHEA:24801]
Step 4 of 4: branched-chain-amino-acid transaminase (EC 2.6.1.42). Genes: EZ456_08110 (A0A4R0Q4L5)
  L-isoleucine + 2-oxoglutarate = (S)-3-methyl-2-oxopentanoate + L-glutamate [RHEA:24801]
  L-leucine + 2-oxoglutarate = 4-methyl-2-oxopentanoate + L-glutamate [RHEA:18321]
  L-valine + 2-oxoglutarate = 3-methyl-2-oxobutanoate + L-glutamate [RHEA:24813]
